Target: Iqcj
Organism: Mus musculus (translated from human by orthology)
Evidence: text mining, prediction, high-throughput screens or automatic expansion of pathway diagrams; not curated as such by hand
Identifier: Q8BPW0
Protein name: IQ domain-containing protein J

Text-mined or predicted regulation:
1. Transcription factors without a cited paper, each regulates transcription of Iqcj: Ahr, Arnt, Eomes, Esr2, Hif1a, Klf3, Klf4, Ncoa3, Nme2, Nr5a2, Otx2, Pax8, Rara, Smad3, Smad4, Tcf7l2, Tp53 [ReMap, DoRothEA confidence D]; Ctcf, E2f1, Gata3 [PAZAR, ReMap, DoRothEA confidence B]; Egr1, Esr1, Fos, Foxa1, Gata2, Tfap2c [PAZAR, DoRothEA confidence D]